Organism: Kinneretia DAIF2, genome GCF_015624425.1 (Betaproteobacteria); 9 of 12 orthologous groups of one pathway present.

- CpaB, Flp/Tad pilus assembly protein CpaB/RcpC (COG3745): G8A07_RS11910 (WP_195797194.1, 285 aa)
- CpaC, Flp/Tad pilus assembly secretin CpaC/RcpA (COG4964): G8A07_RS11905 (WP_195797193.1, 572 aa)
- CpaE, Flp/Tad pilus assembly ATPase CpaE/TadZ, contains N-terminal REC/TadZ_N domain (COG4963): G8A07_RS11880 (WP_195797188.1, 393 aa)
- CpaF, Flp/Tad pilus assembly ATPase CpaF/TadA (COG4962): G8A07_RS11875 (WP_249937311.1, 459 aa)
- Flp, Flp/Tad pilus pilin protein Flp (COG3847): G8A07_RS11925 (WP_195797197.1, 60 aa), G8A07_RS11930 (WP_195797198.1, 62 aa)
- TadB, Flp/Tad pilus assembly platform protein TadB (COG4965): G8A07_RS11870 (WP_195797187.1, 323 aa)
- TadC, Flp/Tad pilus assembly platform protein TadC (COG2064): G8A07_RS11865 (WP_195797186.1, 314 aa)
- TadD, Flp/Tad pilus assembly pilotin TadD, contains TPR repeats (COG5010): G8A07_RS11810 (WP_195797177.1, 942 aa), G8A07_RS11860 (WP_195797185.1, 340 aa), G8A07_RS12605 (WP_195797317.1, 930 aa), G8A07_RS18210 (WP_195793419.1, 195 aa), G8A07_RS18220 (WP_195793421.1, 385 aa), G8A07_RS22520 (WP_195794178.1, 579 aa)
- TadE, Flp/Tad pilus assembly protein TadE/TadG (TadG includes C-terminal von Willebrand factor A (vWFA) domain) (COG4961): G8A07_RS11885 (WP_195797189.1, 147 aa), G8A07_RS11890 (WP_195797190.1, 156 aa)
Not found in this genome: CpaA (COG4960), RcpB (COG6008), TadF (COG6007)

Pathway or system: Flp/Tad pili.
